Protein homeostasis > autophagy > initiation complex > accessory component ATG13
Davidia involucrata, MapMan bin assignment (PLAZA 5.0)

Identifier: 19.3.1.2
Parent bin: Protein homeostasis > autophagy > initiation complex

Genes assigned to this bin (3):
- Dinv01960
- Dinv05191
- Dinv29189
